A KEGG organism pathway
Organism: Herbaspirillum sp. meg3 (Prokaryotes > Bacteria > Betaproteobacteria > Herbaspirillum)
Derived from the reference map by orthology, which does not show that the pathway is active here.

Reactions
  1D-myo-Inositol 3-phosphate => myo-Inositol. 1D-myo-Inositol 3-phosphate + H2O <=> myo-Inositol + Orthophosphate (R01187, EC 3.1.3.25). Catalysed by myo-inositol-1(or 4)-monophosphatase: hmeg3_14020.
  Inositol 1-phosphate => myo-Inositol. Inositol 1-phosphate + H2O <=> myo-Inositol + Orthophosphate (R01185, EC 3.1.3.25). Catalysed by myo-inositol-1(or 4)-monophosphatase: hmeg3_14020.
  3-Oxopropanoate => Acetyl-CoA. 3-Oxopropanoate + CoA + NAD+ <=> Acetyl-CoA + CO2 + NADH + H+ (R00705, EC 1.2.1.18, 1.2.1.27). Catalysed by malonate-semialdehyde dehydrogenase (acetylating) / methylmalonate-semialdehyde dehydrogenase: mmsA (hmeg3_00830), mmsA (hmeg3_15130), mmsA (hmeg3_24225).
  3-Oxopropanoate => Acetyl-CoA. 3-Oxopropanoate + CoA + NADP+ <=> Acetyl-CoA + CO2 + NADPH + H+ (R00706, EC 1.2.1.18). Catalysed by malonate-semialdehyde dehydrogenase (acetylating) / methylmalonate-semialdehyde dehydrogenase: mmsA.
  Glycerone phosphate => D-Glyceraldehyde 3-phosphate. D-Glyceraldehyde 3-phosphate <=> Glycerone phosphate (R01015, EC 5.3.1.1). Catalysed by triosephosphate isomerase (TIM): hmeg3_13800.
  myo-Inositol 4-phosphate => myo-Inositol. myo-Inositol 4-phosphate + H2O <=> myo-Inositol + Orthophosphate (R01186, EC 3.1.3.25). Catalysed by myo-inositol-1(or 4)-monophosphatase: hmeg3_14020.

The pathway described above: Inositol phosphate metabolism - Herbaspirillum sp. meg3
KEGG pathway hee00562
Class: Metabolism > Carbohydrate metabolism
